D-ribose degradation in Parapedobacter indicus

Class: Carbohydrate metabolism. Proteins placed by automatic annotation (unreviewed entries).

Sub-pathway: D-ribose 5-phosphate from beta-D-ribopyranose
Step 2 of 2: ribokinase (EC 2.7.1.15). Genes: rbsK (SAMN05444682_110241, A0A1I3S6D3)
  D-ribose + ATP = D-ribose 5-phosphate + ADP + H(+) [RHEA:13697]
